Pathway: Cobalamin transport and metabolism - Mycolicibacterium hassiacum
KEGG pathway mhas04980
Organism: Mycolicibacterium hassiacum (Prokaryotes > Bacteria > Actinomycetota > Mycolicibacterium)
Genes are placed on KEGG's reference pathway by orthology. The organism may not use every step.
Class: Organismal Systems > Digestive system

[Interactions and regulation (reference wiring, genes placed by orthology)]
MHAS_02698 [MMAB] activates Cob(II)alamin by binding.
Cobamide coenzyme activates mutB/mutA.
Cobamide coenzyme binds MHAS_02101 [MMAA]/MHAS_02636 [MMAA].
MHAS_02101 [MMAA]/MHAS_02636 [MMAA] binds mutB/mutA.

[Genes]
MHAS_02698: Cob(I)yrinic acid a,c-diamide adenosyltransferase [K00798; EC 2.5.1.17]
MHAS_02101: putative GTPase [K07588; EC 3.6.5.-]
MHAS_02636: putative GTPase [K07588; EC 3.6.5.-]
mutB (MHAS_02102): putative methylmalonyl-CoA mutase large subunit [K01847; EC 5.4.99.2]
mutA (MHAS_02103): putative methylmalonyl-CoA mutase small subunit [K01847; EC 5.4.99.2]
metH (MHAS_01580): Methionine synthase [K00548; EC 2.1.1.13]
